Purine nucleoside salvage in Austwickia chelonae NBRC 105200

Class: Purine metabolism. Proteins placed by automatic annotation (unreviewed entries).

Member: purine-nucleoside phosphorylase (EC 2.4.2.1). Genes: punA (AUCHE_02_01440, K6W4P2)
  a purine 2'-deoxy-D-ribonucleoside + phosphate = a purine nucleobase + 2-deoxy-alpha-D-ribose 1-phosphate [RHEA:36431]
